RNA biosynthesis > RNA polymerase II-dependent transcription > transcription co-activation > SAGA complex > SPT recruitment module > component HAF/TAF1
Punica granatum, MapMan bin assignment (PLAZA 5.0)

Identifier: 15.3.4.3.3.4
Parent bin: RNA biosynthesis > RNA polymerase II-dependent transcription > transcription co-activation > SAGA complex > SPT recruitment module

Genes assigned to this bin (2):
- PGR004G2098
- PGR042G3669
